NAD(+) biosynthesis in Tsukamurella sputi

Class: Cofactor biosynthesis. Proteins placed by automatic annotation (unreviewed entries).

Sub-pathway: iminoaspartate from L-aspartate (oxidase route)
Step 1 of 1: L-aspartate oxidase (EC 1.4.3.16). Genes: nadB (FK268_06545, A0A5C5RPB7)
  L-aspartate + O2 = iminosuccinate + H2O2 [RHEA:25876]

Sub-pathway: nicotinate D-ribonucleotide from nicotinate
Step 1 of 1: nicotinate phosphoribosyltransferase (EC 6.3.4.21). Genes: FK268_18250 (A0A5C5RJ17)
  5-phospho-alpha-D-ribose 1-diphosphate + nicotinate + ATP + H2O = nicotinate beta-D-ribonucleotide + ADP + phosphate + diphosphate [RHEA:36163]

Sub-pathway: nicotinate D-ribonucleotide from quinolinate
Step 1 of 1: nicotinate-nucleotide diphosphorylase (carboxylating) (EC 2.4.2.19). Genes: FK268_06540 (A0A5C5RPG6)
  nicotinate beta-D-ribonucleotide + CO2 + diphosphate = quinolinate + 5-phospho-alpha-D-ribose 1-diphosphate + 2 H(+) [RHEA:12733]

Sub-pathway: deamido-NAD(+) from nicotinate D-ribonucleotide
Step 1 of 1: nicotinate-nucleotide adenylyltransferase (EC 2.7.7.18). Genes: nadD (FK268_01945, A0A5C5RTX6)
  nicotinate beta-D-ribonucleotide + ATP + H(+) = deamido-NAD(+) + diphosphate [RHEA:22860]

Sub-pathway: NAD(+) from deamido-NAD(+) (L-Gln route)
Step 1 of 1: NAD(+) synthase (glutamine-hydrolyzing) (EC 6.3.5.1). Genes: nadE (FK268_01290, A0A5C5RUV2)
  deamido-NAD(+) + L-glutamine + ATP + H2O = L-glutamate + AMP + diphosphate + NAD(+) + H(+) [RHEA:24384]

Not placed at a step:
Other members. Genes: nadA (FK268_06550, A0A5C5RQT3)
